7962 (GEMsforTrophicLevels): Transport reactions (part 6 of 24)
Organism: Cyprinus carpio
3913 reactions and 1297 genes.

reaction | equation | compartment | EC | gene rule | PMID
HMR_5979 | citrulline [extracellular] + cysteine [cytosol] → citrulline [cytosol] + cysteine [extracellular] | several | - | (LOC109096910 or ENSCCRG00000048285) and ENSCCRG00000012687 and ENSCCRG00000048967 | 14770309, 14770310
HMR_5871 | citrulline [cytosol] + cysteine [extracellular] + Na+ [extracellular] → citrulline [extracellular] + cysteine [cytosol] + Na+ [cytosol] | several | - | ENSCCRG00000048967 | 14770309, 14770310
HMR_5980 | citrulline [extracellular] + leucine [cytosol] → citrulline [cytosol] + leucine [extracellular] | several | - | (LOC109096910 or ENSCCRG00000048285) and ENSCCRG00000012687 and ENSCCRG00000048967 | 14770309, 14770310
HMR_5876 | citrulline [cytosol] + leucine [extracellular] + Na+ [extracellular] → citrulline [extracellular] + leucine [cytosol] + Na+ [cytosol] | several | - | ENSCCRG00000048967 | 14770309, 14770310
HMR_5981 | citrulline [extracellular] + proline [cytosol] → citrulline [cytosol] + proline [extracellular] | several | - | (LOC109096910 or ENSCCRG00000048285) and ENSCCRG00000012687 and ENSCCRG00000048967 | 14770309, 14770310
HMR_5881 | citrulline [cytosol] + Na+ [extracellular] + proline [extracellular] → citrulline [extracellular] + Na+ [cytosol] + proline [cytosol] | several | - | ENSCCRG00000048967 | 14770309, 14770310
HMR_5983 | citrulline [extracellular] + valine [cytosol] → citrulline [cytosol] + valine [extracellular] | several | - | (LOC109096910 or ENSCCRG00000048285) and ENSCCRG00000012687 and ENSCCRG00000048967 | 14770309, 14770310
HMR_5891 | citrulline [cytosol] + Na+ [extracellular] + valine [extracellular] → citrulline [extracellular] + Na+ [cytosol] + valine [cytosol] | several | - | ENSCCRG00000048967 | 14770309, 14770310
HMR_5984 | citrulline [extracellular] + threonine [cytosol] → citrulline [cytosol] + threonine [extracellular] | several | - | (LOC109096910 or ENSCCRG00000048285) and ENSCCRG00000012687 and ENSCCRG00000048967 | 14770309, 14770310
HMR_5896 | citrulline [cytosol] + Na+ [extracellular] + threonine [extracellular] → citrulline [extracellular] + Na+ [cytosol] + threonine [cytosol] | several | - | ENSCCRG00000048967 | 14770309, 14770310
HMR_5985 | citrulline [extracellular] + homoserine [cytosol] → citrulline [cytosol] + homoserine [extracellular] | several | - | (LOC109096910 or ENSCCRG00000048285) and ENSCCRG00000012687 and ENSCCRG00000048967 | 14770309, 14770310
HMR_5901 | citrulline [cytosol] + homoserine [extracellular] + Na+ [extracellular] → citrulline [extracellular] + homoserine [cytosol] + Na+ [cytosol] | several | - | ENSCCRG00000048967 | 14770309, 14770310
HMR_5986 | citrulline [extracellular] + isoleucine [cytosol] → citrulline [cytosol] + isoleucine [extracellular] | several | - | (LOC109096910 or ENSCCRG00000048285) and ENSCCRG00000012687 and ENSCCRG00000048967 | 14770309, 14770310
HMR_5906 | citrulline [cytosol] + isoleucine [extracellular] + Na+ [extracellular] → citrulline [extracellular] + isoleucine [cytosol] + Na+ [cytosol] | several | - | ENSCCRG00000048967 | 14770309, 14770310
r0946: Amino Acid-Polyamine-Organocation (Apc) Tcdb:2.A.3.8.15 | citrulline [cytosol] + ornithine [extracellular] ⇌ citrulline [extracellular] + ornithine [cytosol] | several | - | LOC109096910 or ENSCCRG00000048285 | 14770309, 14770310
HMR_5579 | lysine [cytosol] + ornithine [extracellular] ⇌ lysine [extracellular] + ornithine [cytosol] | several | - | ENSCCRG00000001021 or ENSCCRG00000048967 | 14770309, 14770310
HMR_5071 | lysine [extracellular] → lysine [cytosol] | several | - | ENSCCRG00000003361 or ENSCCRG00000003382 or ENSCCRG00000008799 or ENSCCRG00000014057 or ENSCCRG00000014746 or ENSCCRG00000017517 or ENSCCRG00000038534 or ENSCCRG00000051758 or ENSCCRG00000051774 | 17466261, 7718542, 10049700, 10072483, 10391915, 10574970, 11004451, 11311135, 11389679, 11557028, 11564694, 11742812, 11827462, 12117417, 12824232, 14574404, 14770310, 7690540, 9751058, 9759917, 12883891, 16288981, 1904693, 4424190, 6432599, 9868191, 15465786, 16082501
HMR_5580 | histidine [cytosol] + lysine [extracellular] ⇌ histidine [extracellular] + lysine [cytosol] | several | - | ENSCCRG00000001021 or ENSCCRG00000048967 | 14770309, 14770310
HMR_5070 | histidine [cytosol] ⇌ histidine [extracellular] | several | - | ((ENSCCRG00000015023 or ENSCCRG00000027989 or ENSCCRG00000033654) and (ENSCCRG00000000400 or ENSCCRG00000000646 or ENSCCRG00000000666 or ENSCCRG00000004566 or ENSCCRG00000041196)) or ENSCCRG00000000773 or ENSCCRG00000000820 or ENSCCRG00000001021 or ENSCCRG00000002419 or ENSCCRG00000002440 or ENSCCRG00000003973 or ENSCCRG00000008799 or ENSCCRG00000012827 or ENSCCRG00000014746 or ENSCCRG00000017517 or ENSCCRG00000023633 or ENSCCRG00000028228 or ENSCCRG00000028676 or ENSCCRG00000033090 or ENSCCRG00000033143 or ENSCCRG00000033763 or ENSCCRG00000035625 or ENSCCRG00000037308 or ENSCCRG00000037311 or ENSCCRG00000038534 or ENSCCRG00000039748 or ENSCCRG00000044559 or ENSCCRG00000049795 or ENSCCRG00000051758 or ENSCCRG00000051774 | 14770310, 11004451, 15465786, 16082501, 17466261, 7718542, 10049700, 10072483, 10391915, 10574970, 11311135, 11389679, 11557028, 11564694, 11742812, 11827462, 12117417, 12824232, 14574404, 7690540, 9751058, 9759917, 12883891, 16288981, 1904693, 4424190, 6432599, 9868191
HMR_5333 | histidine [extracellular] + Na+ [extracellular] → histidine [cytosol] + Na+ [cytosol] | several | - | ENSCCRG00000003361 or ENSCCRG00000003382 or ENSCCRG00000014057 or ENSCCRG00000045723 or ENSCCRG00000046753 | 10823827, 12845534
HMR_5585 | histidine [cytosol] + ornithine [extracellular] ⇌ histidine [extracellular] + ornithine [cytosol] | several | - | ENSCCRG00000001021 or ENSCCRG00000048967 | 14770309, 14770310
HMR_5335 | H+ [cytosol] + histidine [extracellular] + 2 Na+ [extracellular] → H+ [extracellular] + histidine [cytosol] + 2 Na+ [cytosol] | several | - | ENSCCRG00000000237 or ENSCCRG00000017772 or ENSCCRG00000022082 or ENSCCRG00000040720 or ENSCCRG00000051886 | -
HMR_5830 | glycine [extracellular] + histidine [cytosol] + Na+ [extracellular] → glycine [cytosol] + histidine [extracellular] + Na+ [cytosol] | several | - | ENSCCRG00000048967 | 14770309, 14770310
HMR_5460 | glycine [cytosol] + serine [extracellular] ⇌ glycine [extracellular] + serine [cytosol] | several | - | ENSCCRG00000000400 or ENSCCRG00000000646 or ENSCCRG00000000666 or ENSCCRG00000001021 or ENSCCRG00000001259 or ENSCCRG00000002342 or ENSCCRG00000002557 or ENSCCRG00000004566 or ENSCCRG00000005460 or LOC109092695 or ENSCCRG00000041196 | 14770309, 14770310
HMR_5320 | glycine [extracellular] + Na+ [extracellular] → glycine [cytosol] + Na+ [cytosol] | several | - | ENSCCRG00000003361 or ENSCCRG00000003382 or ENSCCRG00000014057 or ENSCCRG00000029545 or ENSCCRG00000045723 or ENSCCRG00000046753 or ENSCCRG00000050108 | 12845534, 10823827, 11452978, 15632147
HMR_5461 | glycine [cytosol] + methionine [extracellular] ⇌ glycine [extracellular] + methionine [cytosol] | several | - | ENSCCRG00000001021 | 14770309, 14770310
HMR_5462 | glycine [cytosol] + tryptophan [extracellular] ⇌ glycine [extracellular] + tryptophan [cytosol] | several | - | ENSCCRG00000001021 | 14770309, 14770310
HMR_5463 | glycine [cytosol] + phenylalanine [extracellular] ⇌ glycine [extracellular] + phenylalanine [cytosol] | several | - | ENSCCRG00000001021 | 14770309, 14770310
HMR_5464 | glycine [cytosol] + tyrosine [extracellular] ⇌ glycine [extracellular] + tyrosine [cytosol] | several | - | ENSCCRG00000001021 | 14770309, 14770310
HMR_5467 | glycine [cytosol] + proline [extracellular] ⇌ glycine [extracellular] + proline [cytosol] | several | - | ENSCCRG00000001021 | 14770309, 14770310
HMR_5469 | glycine [cytosol] + valine [extracellular] ⇌ glycine [extracellular] + valine [cytosol] | several | - | ENSCCRG00000001021 | 14770309, 14770310
HMR_5470 | glycine [cytosol] + threonine [extracellular] ⇌ glycine [extracellular] + threonine [cytosol] | several | - | ENSCCRG00000000400 or ENSCCRG00000000646 or ENSCCRG00000000666 or ENSCCRG00000001021 or ENSCCRG00000001259 or ENSCCRG00000002342 or ENSCCRG00000002557 or ENSCCRG00000004566 or ENSCCRG00000005460 or LOC109092695 or ENSCCRG00000041196 | 14770309, 14770310
HMR_5471 | glycine [cytosol] + homoserine [extracellular] ⇌ glycine [extracellular] + homoserine [cytosol] | several | - | ENSCCRG00000001021 | 14770309, 14770310
HMR_5472 | glycine [cytosol] + isoleucine [extracellular] ⇌ glycine [extracellular] + isoleucine [cytosol] | several | - | ENSCCRG00000001021 | 14770309, 14770310
HMR_5588 | glutamine [cytosol] + glycine [extracellular] + Na+ [extracellular] → glutamine [extracellular] + glycine [cytosol] + Na+ [cytosol] | several | - | ENSCCRG00000001021 or ENSCCRG00000048967 | 14770309, 14770310
HMR_5493 | glutamine [cytosol] + leucine [extracellular] ⇌ glutamine [extracellular] + leucine [cytosol] | several | - | ENSCCRG00000001021 | 14770309, 14770310
HMR_5494 | glutamine [cytosol] + proline [extracellular] ⇌ glutamine [extracellular] + proline [cytosol] | several | - | ENSCCRG00000001021 | 14770309, 14770310
HMR_5496 | glutamine [cytosol] + valine [extracellular] ⇌ glutamine [extracellular] + valine [cytosol] | several | - | ENSCCRG00000001021 | 14770309, 14770310
HMR_5497 | glutamine [cytosol] + threonine [extracellular] ⇌ glutamine [extracellular] + threonine [cytosol] | several | - | ENSCCRG00000000400 or ENSCCRG00000000646 or ENSCCRG00000000666 or ENSCCRG00000001021 or ENSCCRG00000001259 or ENSCCRG00000002342 or ENSCCRG00000002557 or ENSCCRG00000004566 or ENSCCRG00000005460 or LOC109092695 or ENSCCRG00000041196 | 14770309, 14770310
HMR_5498 | glutamine [cytosol] + homoserine [extracellular] ⇌ glutamine [extracellular] + homoserine [cytosol] | several | - | ENSCCRG00000001021 | 14770309, 14770310
HMR_5499 | glutamine [cytosol] + isoleucine [extracellular] ⇌ glutamine [extracellular] + isoleucine [cytosol] | several | - | ENSCCRG00000001021 | 14770309, 14770310
HMR_5617 | glutamine [extracellular] + glycine [cytosol] + Na+ [extracellular] → glutamine [cytosol] + glycine [extracellular] + Na+ [cytosol] | several | - | ENSCCRG00000001021 or ENSCCRG00000048967 | 14770309, 14770310
HMR_5634 | glutamine [cytosol] + Na+ [extracellular] + serine [extracellular] → glutamine [extracellular] + Na+ [cytosol] + serine [cytosol] | several | - | ENSCCRG00000017440 or ENSCCRG00000017509 or ENSCCRG00000048967 | 14770309, 14770310
HMR_5619 | glutamine [extracellular] + Na+ [extracellular] + serine [cytosol] → glutamine [cytosol] + Na+ [cytosol] + serine [extracellular] | several | - | ENSCCRG00000017440 or ENSCCRG00000017509 or ENSCCRG00000048967 | 14770309, 14770310
HMR_5649 | glutamine [cytosol] + methionine [extracellular] + Na+ [extracellular] → glutamine [extracellular] + methionine [cytosol] + Na+ [cytosol] | several | - | ENSCCRG00000001021 or ENSCCRG00000048967 | 14770309, 14770310
HMR_5620 | glutamine [extracellular] + methionine [cytosol] + Na+ [extracellular] → glutamine [cytosol] + methionine [extracellular] + Na+ [cytosol] | several | - | ENSCCRG00000001021 or ENSCCRG00000048967 | 14770309, 14770310
HMR_5664 | glutamine [cytosol] + Na+ [extracellular] + tryptophan [extracellular] → glutamine [extracellular] + Na+ [cytosol] + tryptophan [cytosol] | several | - | ENSCCRG00000001021 or ENSCCRG00000048967 | 14770309, 14770310
HMR_5621 | glutamine [extracellular] + Na+ [extracellular] + tryptophan [cytosol] → glutamine [cytosol] + Na+ [cytosol] + tryptophan [extracellular] | several | - | ENSCCRG00000001021 or ENSCCRG00000048967 | 14770309, 14770310
HMR_5679 | glutamine [cytosol] + Na+ [extracellular] + phenylalanine [extracellular] → glutamine [extracellular] + Na+ [cytosol] + phenylalanine [cytosol] | several | - | ENSCCRG00000048967 | 14770309, 14770310
HMR_5622 | glutamine [extracellular] + Na+ [extracellular] + phenylalanine [cytosol] → glutamine [cytosol] + Na+ [cytosol] + phenylalanine [extracellular] | several | - | ENSCCRG00000001021 or ENSCCRG00000048967 | 14770309, 14770310
HMR_5694 | glutamine [cytosol] + Na+ [extracellular] + tyrosine [extracellular] → glutamine [extracellular] + Na+ [cytosol] + tyrosine [cytosol] | several | - | ENSCCRG00000048967 | 14770309, 14770310
HMR_5623 | glutamine [extracellular] + Na+ [extracellular] + tyrosine [cytosol] → glutamine [cytosol] + Na+ [cytosol] + tyrosine [extracellular] | several | - | ENSCCRG00000001021 or ENSCCRG00000048967 | 14770309, 14770310
HMR_5709 | cysteine [extracellular] + glutamine [cytosol] + Na+ [extracellular] → cysteine [cytosol] + glutamine [extracellular] + Na+ [cytosol] | several | - | ENSCCRG00000017440 or ENSCCRG00000017509 or ENSCCRG00000044742 or ENSCCRG00000048967 | 14770309, 14770310
HMR_5553 | cysteine [cytosol] + valine [extracellular] ⇌ cysteine [extracellular] + valine [cytosol] | several | - | ENSCCRG00000001021 | 14770309, 14770310
HMR_5554 | cysteine [cytosol] + threonine [extracellular] ⇌ cysteine [extracellular] + threonine [cytosol] | several | - | ENSCCRG00000001021 | 14770309, 14770310
HMR_5555 | cysteine [cytosol] + homoserine [extracellular] ⇌ cysteine [extracellular] + homoserine [cytosol] | several | - | ENSCCRG00000001021 | 14770309, 14770310
HMR_5556 | cysteine [cytosol] + isoleucine [extracellular] ⇌ cysteine [extracellular] + isoleucine [cytosol] | several | - | ENSCCRG00000001021 | 14770309, 14770310
HMR_5707 | cysteine [extracellular] + glycine [cytosol] + Na+ [extracellular] → cysteine [cytosol] + glycine [extracellular] + Na+ [cytosol] | several | - | ENSCCRG00000048967 | 14770309, 14770310
HMR_5594 | cysteine [cytosol] + glycine [extracellular] + Na+ [extracellular] → cysteine [extracellular] + glycine [cytosol] + Na+ [cytosol] | several | - | ENSCCRG00000001021 or ENSCCRG00000048967 | 14770309, 14770310
HMR_5710 | cysteine [extracellular] + Na+ [extracellular] + serine [cytosol] → cysteine [cytosol] + Na+ [cytosol] + serine [extracellular] | several | - | ENSCCRG00000017440 or ENSCCRG00000017509 or ENSCCRG00000044742 or ENSCCRG00000048967 | 14770309, 14770310
HMR_5624 | cysteine [cytosol] + glutamine [extracellular] + Na+ [extracellular] → cysteine [extracellular] + glutamine [cytosol] + Na+ [cytosol] | several | - | ENSCCRG00000017440 or ENSCCRG00000017509 or ENSCCRG00000048967 | 14770309, 14770310
HMR_5711 | cysteine [extracellular] + methionine [cytosol] + Na+ [extracellular] → cysteine [cytosol] + methionine [extracellular] + Na+ [cytosol] | several | - | ENSCCRG00000048967 | 14770309, 14770310
HMR_5639 | cysteine [cytosol] + Na+ [extracellular] + serine [extracellular] → cysteine [extracellular] + Na+ [cytosol] + serine [cytosol] | several | - | ENSCCRG00000017440 or ENSCCRG00000017509 or ENSCCRG00000044742 or ENSCCRG00000048967 | 14770309, 14770310
HMR_5712 | cysteine [extracellular] + Na+ [extracellular] + tryptophan [cytosol] → cysteine [cytosol] + Na+ [cytosol] + tryptophan [extracellular] | several | - | ENSCCRG00000048967 | 14770309, 14770310
HMR_5654 | cysteine [cytosol] + methionine [extracellular] + Na+ [extracellular] → cysteine [extracellular] + methionine [cytosol] + Na+ [cytosol] | several | - | ENSCCRG00000001021 or ENSCCRG00000048967 | 14770309, 14770310
HMR_5713 | cysteine [extracellular] + Na+ [extracellular] + phenylalanine [cytosol] → cysteine [cytosol] + Na+ [cytosol] + phenylalanine [extracellular] | several | - | ENSCCRG00000048967 | 14770309, 14770310
HMR_5669 | cysteine [cytosol] + Na+ [extracellular] + tryptophan [extracellular] → cysteine [extracellular] + Na+ [cytosol] + tryptophan [cytosol] | several | - | ENSCCRG00000001021 or ENSCCRG00000048967 | 14770309, 14770310
HMR_5714 | cysteine [extracellular] + Na+ [extracellular] + tyrosine [cytosol] → cysteine [cytosol] + Na+ [cytosol] + tyrosine [extracellular] | several | - | ENSCCRG00000048967 | 14770309, 14770310
HMR_5684 | cysteine [cytosol] + Na+ [extracellular] + phenylalanine [extracellular] → cysteine [extracellular] + Na+ [cytosol] + phenylalanine [cytosol] | several | - | ENSCCRG00000048967 | 14770309, 14770310
HMR_5715 | cysteine [extracellular] + leucine [cytosol] + Na+ [extracellular] → cysteine [cytosol] + leucine [extracellular] + Na+ [cytosol] | several | - | ENSCCRG00000048967 | 14770309, 14770310
HMR_5699 | cysteine [cytosol] + Na+ [extracellular] + tyrosine [extracellular] → cysteine [extracellular] + Na+ [cytosol] + tyrosine [cytosol] | several | - | ENSCCRG00000048967 | 14770309, 14770310
HMR_5716 | cysteine [extracellular] + Na+ [extracellular] + proline [cytosol] → cysteine [cytosol] + Na+ [cytosol] + proline [extracellular] | several | - | ENSCCRG00000048967 | 14770309, 14770310
HMR_5730 | cysteine [cytosol] + leucine [extracellular] + Na+ [extracellular] → cysteine [extracellular] + leucine [cytosol] + Na+ [cytosol] | several | - | ENSCCRG00000048967 | 14770309, 14770310
HMR_5718 | cysteine [extracellular] + Na+ [extracellular] + valine [cytosol] → cysteine [cytosol] + Na+ [cytosol] + valine [extracellular] | several | - | ENSCCRG00000048967 | 14770309, 14770310
HMR_5745 | cysteine [cytosol] + Na+ [extracellular] + proline [extracellular] → cysteine [extracellular] + Na+ [cytosol] + proline [cytosol] | several | - | ENSCCRG00000048967 | 14770309, 14770310
HMR_5719 | cysteine [extracellular] + Na+ [extracellular] + threonine [cytosol] → cysteine [cytosol] + Na+ [cytosol] + threonine [extracellular] | several | - | ENSCCRG00000012432 or ENSCCRG00000017440 or ENSCCRG00000017509 or LOC109101522 or ENSCCRG00000044742 or ENSCCRG00000048852 or ENSCCRG00000048967 | 14770309, 14770310
HMR_5775 | cysteine [cytosol] + Na+ [extracellular] + valine [extracellular] → cysteine [extracellular] + Na+ [cytosol] + valine [cytosol] | several | - | ENSCCRG00000048967 | 14770309, 14770310
HMR_5720 | cysteine [extracellular] + homoserine [cytosol] + Na+ [extracellular] → cysteine [cytosol] + homoserine [extracellular] + Na+ [cytosol] | several | - | ENSCCRG00000048967 | 14770309, 14770310
HMR_5790 | cysteine [cytosol] + Na+ [extracellular] + threonine [extracellular] → cysteine [extracellular] + Na+ [cytosol] + threonine [cytosol] | several | - | ENSCCRG00000017440 or ENSCCRG00000017509 or ENSCCRG00000044742 or ENSCCRG00000048967 | 14770309, 14770310
HMR_5721 | cysteine [extracellular] + isoleucine [cytosol] + Na+ [extracellular] → cysteine [cytosol] + isoleucine [extracellular] + Na+ [cytosol] | several | - | ENSCCRG00000048967 | 14770309, 14770310
HMR_5805 | cysteine [cytosol] + homoserine [extracellular] + Na+ [extracellular] → cysteine [extracellular] + homoserine [cytosol] + Na+ [cytosol] | several | - | ENSCCRG00000048967 | 14770309, 14770310
HMR_5867 | cysteine [extracellular] + lysine [cytosol] + Na+ [extracellular] → cysteine [cytosol] + lysine [extracellular] + Na+ [cytosol] | several | - | ENSCCRG00000048967 | 14770309, 14770310
HMR_5820 | cysteine [cytosol] + isoleucine [extracellular] + Na+ [extracellular] → cysteine [extracellular] + isoleucine [cytosol] + Na+ [cytosol] | several | - | ENSCCRG00000048967 | 14770309, 14770310
HMR_5869 | cysteine [extracellular] + Na+ [extracellular] + ornithine [cytosol] → cysteine [cytosol] + Na+ [cytosol] + ornithine [extracellular] | several | - | ENSCCRG00000048967 | 14770309, 14770310
HMR_5915 | cysteine [cytosol] + lysine [extracellular] → cysteine [extracellular] + lysine [cytosol] | several | - | (LOC109096910 or ENSCCRG00000048285) and ENSCCRG00000012687 and ENSCCRG00000048967 | 14770309, 14770310
HMR_5870 | cysteine [extracellular] + histidine [cytosol] + Na+ [extracellular] → cysteine [cytosol] + histidine [extracellular] + Na+ [cytosol] | several | - | ENSCCRG00000048967 | 14770309, 14770310
HMR_5947 | cysteine [cytosol] + ornithine [extracellular] → cysteine [extracellular] + ornithine [cytosol] | several | - | (LOC109096910 or ENSCCRG00000048285) and ENSCCRG00000012687 and ENSCCRG00000048967 | 14770309, 14770310
HMR_6377 | cysteine [extracellular] + Na+ [extracellular] → cysteine [cytosol] + Na+ [cytosol] | several | - | ENSCCRG00000003361 or ENSCCRG00000003382 or ENSCCRG00000014057 or ENSCCRG00000016356 or ENSCCRG00000017440 or ENSCCRG00000017509 or ENSCCRG00000029545 or ENSCCRG00000044742 or ENSCCRG00000050108 | 12845534, 10823827, 11452978, 15632147
HMR_5963 | cysteine [cytosol] + histidine [extracellular] → cysteine [extracellular] + histidine [cytosol] | several | - | (LOC109096910 or ENSCCRG00000048285) and ENSCCRG00000012687 and ENSCCRG00000048967 | 14770309, 14770310
HMR_9599 | chloride [extracellular] + cysteine [extracellular] + 2 Na+ [extracellular] → chloride [cytosol] + cysteine [cytosol] + 2 Na+ [cytosol] | several | - | ENSCCRG00000019839 or ENSCCRG00000043074 | -
HMR_5121 | cysteine [cytosol] → cysteine [mitochondria] | several | - | - | 911815, 12930836, 16288981
CYSSNAT5tc: Transport of L-Cysteine with Symport of Sodium And Antiport of Proton by Snat5 Transporter | cysteine [extracellular] + H+ [cytosol] + Na+ [extracellular] ⇌ cysteine [cytosol] + H+ [extracellular] + Na+ [cytosol] | several | - | ENSCCRG00000015171 or ENSCCRG00000020117 | 12845534, 18195088
CYSB0AT3tc: Cysteine Transport by B0At3 | chloride [extracellular] + cysteine [extracellular] + Na+ [extracellular] → chloride [cytosol] + cysteine [cytosol] + Na+ [cytosol] | several | - | cltrn and ENSCCRG00000035164 | -
HMR_5840 | glutamine [extracellular] + histidine [cytosol] + Na+ [extracellular] → glutamine [cytosol] + histidine [extracellular] + Na+ [cytosol] | several | - | ENSCCRG00000048967 | 14770309, 14770310
HMR_5724 | glutamine [cytosol] + leucine [extracellular] + Na+ [extracellular] → glutamine [extracellular] + leucine [cytosol] + Na+ [cytosol] | several | - | ENSCCRG00000048967 | 14770309, 14770310
HMR_5625 | glutamine [extracellular] + leucine [cytosol] + Na+ [extracellular] → glutamine [cytosol] + leucine [extracellular] + Na+ [cytosol] | several | - | ENSCCRG00000001021 or ENSCCRG00000048967 | 14770309, 14770310
HMR_5739 | glutamine [cytosol] + Na+ [extracellular] + proline [extracellular] → glutamine [extracellular] + Na+ [cytosol] + proline [cytosol] | several | - | ENSCCRG00000048967 | 14770309, 14770310
HMR_5626 | glutamine [extracellular] + Na+ [extracellular] + proline [cytosol] → glutamine [cytosol] + Na+ [cytosol] + proline [extracellular] | several | - | ENSCCRG00000001021 or ENSCCRG00000048967 | 14770309, 14770310
HMR_5769 | glutamine [cytosol] + Na+ [extracellular] + valine [extracellular] → glutamine [extracellular] + Na+ [cytosol] + valine [cytosol] | several | - | ENSCCRG00000048967 | 14770309, 14770310
HMR_5628 | glutamine [extracellular] + Na+ [extracellular] + valine [cytosol] → glutamine [cytosol] + Na+ [cytosol] + valine [extracellular] | several | - | ENSCCRG00000001021 or ENSCCRG00000048967 | 14770309, 14770310
HMR_5784 | glutamine [cytosol] + Na+ [extracellular] + threonine [extracellular] → glutamine [extracellular] + Na+ [cytosol] + threonine [cytosol] | several | - | ENSCCRG00000017440 or ENSCCRG00000017509 or ENSCCRG00000048967 | 14770309, 14770310
HMR_5629 | glutamine [extracellular] + Na+ [extracellular] + threonine [cytosol] → glutamine [cytosol] + Na+ [cytosol] + threonine [extracellular] | several | - | ENSCCRG00000017440 or ENSCCRG00000017509 or ENSCCRG00000048967 | 14770309, 14770310
HMR_5799 | glutamine [cytosol] + homoserine [extracellular] + Na+ [extracellular] → glutamine [extracellular] + homoserine [cytosol] + Na+ [cytosol] | several | - | ENSCCRG00000048967 | 14770309, 14770310
HMR_5630 | glutamine [extracellular] + homoserine [cytosol] + Na+ [extracellular] → glutamine [cytosol] + homoserine [extracellular] + Na+ [cytosol] | several | - | ENSCCRG00000001021 or ENSCCRG00000048967 | 14770309, 14770310
HMR_5814 | glutamine [cytosol] + isoleucine [extracellular] + Na+ [extracellular] → glutamine [extracellular] + isoleucine [cytosol] + Na+ [cytosol] | several | - | ENSCCRG00000048967 | 14770309, 14770310
HMR_5631 | glutamine [extracellular] + isoleucine [cytosol] + Na+ [extracellular] → glutamine [cytosol] + isoleucine [extracellular] + Na+ [cytosol] | several | - | ENSCCRG00000001021 or ENSCCRG00000048967 | 14770309, 14770310
HMR_5909 | glutamine [cytosol] + lysine [extracellular] → glutamine [extracellular] + lysine [cytosol] | several | - | (LOC109096910 or ENSCCRG00000048285) and ENSCCRG00000012687 and ENSCCRG00000048967 | 14770309, 14770310
HMR_5837 | glutamine [extracellular] + lysine [cytosol] + Na+ [extracellular] → glutamine [cytosol] + lysine [extracellular] + Na+ [cytosol] | several | - | ENSCCRG00000048967 | 14770309, 14770310
HMR_5941 | glutamine [cytosol] + ornithine [extracellular] → glutamine [extracellular] + ornithine [cytosol] | several | - | (LOC109096910 or ENSCCRG00000048285) and ENSCCRG00000012687 and ENSCCRG00000048967 | 14770309, 14770310
HMR_5839 | glutamine [extracellular] + Na+ [extracellular] + ornithine [cytosol] → glutamine [cytosol] + Na+ [cytosol] + ornithine [extracellular] | several | - | ENSCCRG00000048967 | 14770309, 14770310
HMR_5957 | glutamine [cytosol] + histidine [extracellular] → glutamine [extracellular] + histidine [cytosol] | several | - | (LOC109096910 or ENSCCRG00000048285) and ENSCCRG00000012687 and ENSCCRG00000048967 | 14770309, 14770310
HMR_6380 | glutamine [extracellular] + H+ [cytosol] + Na+ [extracellular] → glutamine [cytosol] + H+ [extracellular] + Na+ [cytosol] | several | - | ENSCCRG00000003361 or ENSCCRG00000003382 or ENSCCRG00000014057 or ENSCCRG00000015171 or ENSCCRG00000020117 or ENSCCRG00000045723 or ENSCCRG00000046753 | 12845534
HMR_7643 | D-alanine [cytosol] + glutamine [extracellular] ⇌ D-alanine [extracellular] + glutamine [cytosol] | several | - | (ENSCCRG00000001259 or ENSCCRG00000002342 or ENSCCRG00000002557 or ENSCCRG00000005460 or LOC109092695) and (ENSCCRG00000000400 or ENSCCRG00000000646 or ENSCCRG00000000666 or ENSCCRG00000004566 or ENSCCRG00000041196) | -
HMR_7644 | D-alanine [cytosol] + glycine [extracellular] ⇌ D-alanine [extracellular] + glycine [cytosol] | several | - | (ENSCCRG00000001259 or ENSCCRG00000002342 or ENSCCRG00000002557 or ENSCCRG00000005460 or LOC109092695) and (ENSCCRG00000000400 or ENSCCRG00000000646 or ENSCCRG00000000666 or ENSCCRG00000004566 or ENSCCRG00000041196) | -
HMR_7645 | D-alanine [extracellular] + H+ [extracellular] → D-alanine [cytosol] + H+ [cytosol] | several | - | ENSCCRG00000028228 or ENSCCRG00000035625 | -
HMR_7646 | D-alanine [cytosol] → D-alanine [peroxisome] | several | - | ENSCCRG00000028228 or ENSCCRG00000035625 | -
HMR_8688 | D-alanine [cytosol] + H+ [cytosol] ⇌ D-alanine [lysosome] + H+ [lysosome] | several | - | ENSCCRG00000028228 or ENSCCRG00000035625 | -
HMR_9190 | D-alanine [extracellular] → D-alanine [cytosol] | several | - | (ENSCCRG00000001259 or ENSCCRG00000002342 or ENSCCRG00000002557 or ENSCCRG00000005460 or LOC109092695) and (ENSCCRG00000000400 or ENSCCRG00000000646 or ENSCCRG00000000666 or ENSCCRG00000004566 or ENSCCRG00000041196) | -
HMR_5632 | glycine [cytosol] + Na+ [extracellular] + serine [extracellular] → glycine [extracellular] + Na+ [cytosol] + serine [cytosol] | several | - | ENSCCRG00000001021 or ENSCCRG00000048967 | 14770309, 14770310
HMR_5589 | glycine [extracellular] + Na+ [extracellular] + serine [cytosol] → glycine [cytosol] + Na+ [cytosol] + serine [extracellular] | several | - | ENSCCRG00000001021 or ENSCCRG00000048967 | 14770309, 14770310
HMR_5647 | glycine [cytosol] + methionine [extracellular] + Na+ [extracellular] → glycine [extracellular] + methionine [cytosol] + Na+ [cytosol] | several | - | ENSCCRG00000001021 or ENSCCRG00000048967 | 14770309, 14770310
HMR_5590 | glycine [extracellular] + methionine [cytosol] + Na+ [extracellular] → glycine [cytosol] + methionine [extracellular] + Na+ [cytosol] | several | - | ENSCCRG00000001021 or ENSCCRG00000048967 | 14770309, 14770310
HMR_5662 | glycine [cytosol] + Na+ [extracellular] + tryptophan [extracellular] → glycine [extracellular] + Na+ [cytosol] + tryptophan [cytosol] | several | - | ENSCCRG00000001021 or ENSCCRG00000048967 | 14770309, 14770310
HMR_5591 | glycine [extracellular] + Na+ [extracellular] + tryptophan [cytosol] → glycine [cytosol] + Na+ [cytosol] + tryptophan [extracellular] | several | - | ENSCCRG00000001021 or ENSCCRG00000048967 | 14770309, 14770310
HMR_5677 | glycine [cytosol] + Na+ [extracellular] + phenylalanine [extracellular] → glycine [extracellular] + Na+ [cytosol] + phenylalanine [cytosol] | several | - | ENSCCRG00000048967 | 14770309, 14770310
HMR_5592 | glycine [extracellular] + Na+ [extracellular] + phenylalanine [cytosol] → glycine [cytosol] + Na+ [cytosol] + phenylalanine [extracellular] | several | - | ENSCCRG00000001021 or ENSCCRG00000048967 | 14770309, 14770310
HMR_5692 | glycine [cytosol] + Na+ [extracellular] + tyrosine [extracellular] → glycine [extracellular] + Na+ [cytosol] + tyrosine [cytosol] | several | - | ENSCCRG00000048967 | 14770309, 14770310
HMR_5593 | glycine [extracellular] + Na+ [extracellular] + tyrosine [cytosol] → glycine [cytosol] + Na+ [cytosol] + tyrosine [extracellular] | several | - | ENSCCRG00000001021 or ENSCCRG00000048967 | 14770309, 14770310
HMR_5722 | glycine [cytosol] + leucine [extracellular] + Na+ [extracellular] → glycine [extracellular] + leucine [cytosol] + Na+ [cytosol] | several | - | ENSCCRG00000048967 | 14770309, 14770310
HMR_5595 | glycine [extracellular] + leucine [cytosol] + Na+ [extracellular] → glycine [cytosol] + leucine [extracellular] + Na+ [cytosol] | several | - | ENSCCRG00000001021 or ENSCCRG00000048967 | 14770309, 14770310
HMR_5737 | glycine [cytosol] + Na+ [extracellular] + proline [extracellular] → glycine [extracellular] + Na+ [cytosol] + proline [cytosol] | several | - | ENSCCRG00000048967 | 14770309, 14770310
HMR_5596 | glycine [extracellular] + Na+ [extracellular] + proline [cytosol] → glycine [cytosol] + Na+ [cytosol] + proline [extracellular] | several | - | ENSCCRG00000001021 or ENSCCRG00000048967 | 14770309, 14770310
HMR_5767 | glycine [cytosol] + Na+ [extracellular] + valine [extracellular] → glycine [extracellular] + Na+ [cytosol] + valine [cytosol] | several | - | ENSCCRG00000048967 | 14770309, 14770310
HMR_5598 | glycine [extracellular] + Na+ [extracellular] + valine [cytosol] → glycine [cytosol] + Na+ [cytosol] + valine [extracellular] | several | - | ENSCCRG00000001021 or ENSCCRG00000048967 | 14770309, 14770310
HMR_5782 | glycine [cytosol] + Na+ [extracellular] + threonine [extracellular] → glycine [extracellular] + Na+ [cytosol] + threonine [cytosol] | several | - | ENSCCRG00000048967 | 14770309, 14770310
HMR_5599 | glycine [extracellular] + Na+ [extracellular] + threonine [cytosol] → glycine [cytosol] + Na+ [cytosol] + threonine [extracellular] | several | - | ENSCCRG00000001021 or ENSCCRG00000048967 | 14770309, 14770310
HMR_5797 | glycine [cytosol] + homoserine [extracellular] + Na+ [extracellular] → glycine [extracellular] + homoserine [cytosol] + Na+ [cytosol] | several | - | ENSCCRG00000048967 | 14770309, 14770310
HMR_5600 | glycine [extracellular] + homoserine [cytosol] + Na+ [extracellular] → glycine [cytosol] + homoserine [extracellular] + Na+ [cytosol] | several | - | ENSCCRG00000001021 or ENSCCRG00000048967 | 14770309, 14770310
HMR_5812 | glycine [cytosol] + isoleucine [extracellular] + Na+ [extracellular] → glycine [extracellular] + isoleucine [cytosol] + Na+ [cytosol] | several | - | ENSCCRG00000048967 | 14770309, 14770310
HMR_5601 | glycine [extracellular] + isoleucine [cytosol] + Na+ [extracellular] → glycine [cytosol] + isoleucine [extracellular] + Na+ [cytosol] | several | - | ENSCCRG00000001021 or ENSCCRG00000048967 | 14770309, 14770310
HMR_5907 | glycine [cytosol] + lysine [extracellular] → glycine [extracellular] + lysine [cytosol] | several | - | (LOC109096910 or ENSCCRG00000048285) and ENSCCRG00000012687 and ENSCCRG00000048967 | 14770309, 14770310
HMR_5827 | glycine [extracellular] + lysine [cytosol] + Na+ [extracellular] → glycine [cytosol] + lysine [extracellular] + Na+ [cytosol] | several | - | ENSCCRG00000048967 | 14770309, 14770310
HMR_5939 | glycine [cytosol] + ornithine [extracellular] → glycine [extracellular] + ornithine [cytosol] | several | - | (LOC109096910 or ENSCCRG00000048285) and ENSCCRG00000012687 and ENSCCRG00000048967 | 14770309, 14770310
HMR_5829 | glycine [extracellular] + Na+ [extracellular] + ornithine [cytosol] → glycine [cytosol] + Na+ [cytosol] + ornithine [extracellular] | several | - | ENSCCRG00000048967 | 14770309, 14770310
HMR_5955 | glycine [cytosol] + histidine [extracellular] → glycine [extracellular] + histidine [cytosol] | several | - | (LOC109096910 or ENSCCRG00000048285) and ENSCCRG00000012687 and ENSCCRG00000048967 | 14770309, 14770310
HMR_6371 | glycine [extracellular] + H+ [extracellular] → glycine [cytosol] + H+ [cytosol] | several | - | ENSCCRG00000002161 or ENSCCRG00000024047 or ENSCCRG00000028228 or ENSCCRG00000029090 or ENSCCRG00000035625 or ENSCCRG00000042331 or ENSCCRG00000048683 | 12748860
HMR_7737 | ATP [cytosol] + 3 glycine [cytosol] + H2O [cytosol] → ADP [cytosol] + 3 glycine [extracellular] + H+ [cytosol] + Pi [cytosol] | several | - | ENSCCRG00000037772 or ENSCCRG00000037788 | -
HMR_8734 | D-serine [cytosol] + glycine [extracellular] ⇌ D-serine [extracellular] + glycine [cytosol] | several | - | (ENSCCRG00000001259 or ENSCCRG00000002342 or ENSCCRG00000002557 or ENSCCRG00000005460 or LOC109092695) and (ENSCCRG00000000400 or ENSCCRG00000000646 or ENSCCRG00000000666 or ENSCCRG00000004566 or ENSCCRG00000041196) | -
HMR_8733 | D-serine [cytosol] + glutamine [extracellular] ⇌ D-serine [extracellular] + glutamine [cytosol] | several | - | (ENSCCRG00000001259 or ENSCCRG00000002342 or ENSCCRG00000002557 or ENSCCRG00000005460 or LOC109092695) and (ENSCCRG00000000400 or ENSCCRG00000000646 or ENSCCRG00000000666 or ENSCCRG00000004566 or ENSCCRG00000041196) | -
HMR_9191: HMR 9191 | D-serine [extracellular] → D-serine [cytosol] | several | - | (ENSCCRG00000001259 or ENSCCRG00000002342 or ENSCCRG00000002557 or ENSCCRG00000005460 or LOC109092695) and (ENSCCRG00000000400 or ENSCCRG00000000646 or ENSCCRG00000000666 or ENSCCRG00000004566 or ENSCCRG00000041196) | -
HMR_5101 | glutamine [cytosol] + H+ [inner mitochondria] → glutamine [mitochondria] + H+ [mitochondria] | several | - | - | 11004451, 2015813
HMR_5102 | glutamine [mitochondria] + H+ [inner mitochondria] → glutamine [cytosol] + H+ [mitochondria] | several | - | - | -
GLNtm: L-Glutamine Transport via Electroneutral Transporter | glutamine [cytosol] → glutamine [mitochondria] | several | - | - | -
HMR_5124 | glycine [cytosol] ⇌ glycine [mitochondria] | several | - | ENSCCRG00000020761 or ENSCCRG00000033745 or LOC109079139 or ENSCCRG00000049593 or ENSCCRG00000050588 | 27476175
HMR_3848 | glycine [cytosol] ⇌ glycine [peroxisome] | several | - | - | -
GLYt2rL: Transport of Glycine   via Proton Symport, Reversible, Lysosomal | glycine [lysosome] + H+ [lysosome] ⇌ glycine [cytosol] + H+ [cytosol] | several | 2.7.1.31 | ENSCCRG00000028228 or ENSCCRG00000035625 | 11390972, 11959859
GLYVESSEC: Secretion of Glycine  via Secretory Vesicle (ATP Driven) | ATP [cytosol] + glycine [cytosol] + H2O [cytosol] → ADP [cytosol] + glycine [extracellular] + H+ [cytosol] + Pi [cytosol] | several | - | ENSCCRG00000037772 or ENSCCRG00000037788 | 12750892, 15383652
HMR_9606 | glycine [extracellular] + H+ [cytosol] + Na+ [extracellular] → glycine [cytosol] + H+ [extracellular] + Na+ [cytosol] | several | - | ENSCCRG00000015171 or ENSCCRG00000020117 | -
GLYGLYCNc: Hydrolysis of Glycylycine for Uptake | H2O + Glycyl-Glycine ⇌ 2 glycine | cytosol | - | ENSCCRG00000020392 or ENSCCRG00000021131 | 6993048, 4919261, 20178671, 12473676
GLYSARCNc: Hydrolysis of Glycylsarcosine for Uptake | H2O + Glycylsarcosine ⇌ glycine + sarcosine | cytosol | - | ENSCCRG00000013322 or ENSCCRG00000020439 or ENSCCRG00000020478 | 6746633, 4778946, 7171621, 3293467
LEUGLYHYc: Hydrolysis of Leucylglycine | H2O + Leucyl-Glycine ⇌ glycine + leucine | cytosol | 3.4.11.1 | - | -
GLYLEUHYDROc: Hydrolysis of Glycylleucine | H2O + Glycylleucine ⇌ glycine + leucine | cytosol | 3.4.11.2 | ENSCCRG00000020392 or ENSCCRG00000021131 or ENSCCRG00000022481 | 4074331, 964683
HMR_5505 | leucine [cytosol] + serine [extracellular] ⇌ leucine [extracellular] + serine [cytosol] | several | - | ENSCCRG00000001021 | 14770309, 14770310
HMR_5516 | leucine [cytosol] + methionine [extracellular] ⇌ leucine [extracellular] + methionine [cytosol] | several | - | (ENSCCRG00000000400 or ENSCCRG00000000646 or ENSCCRG00000000666 or ENSCCRG00000004566 or ENSCCRG00000041196) and ENSCCRG00000001021 | 14770309, 14770310
HMR_5526 | leucine [cytosol] + tryptophan [extracellular] ⇌ leucine [extracellular] + tryptophan [cytosol] | several | - | ENSCCRG00000001021 | 14770309, 14770310
HMR_5535 | leucine [cytosol] + phenylalanine [extracellular] ⇌ leucine [extracellular] + phenylalanine [cytosol] | several | - | ENSCCRG00000001021 or ENSCCRG00000014816 or ENSCCRG00000015581 or ENSCCRG00000016258 or ENSCCRG00000016959 or ENSCCRG00000021525 | 14770309, 14770310